Organism: Panicum hallii
Source: MapMan bin assignment (PLAZA 5.0)

Cysteine-type peptidase activities (50):
Pahal.1G060300 Pahal.1G060500 Pahal.1G060601 Pahal.1G176300 Pahal.1G326800 Pahal.1G332600 Pahal.1G345300 Pahal.1G371000 Pahal.1G413900 Pahal.1G443400 Pahal.1G463200 Pahal.2G269800 Pahal.2G280900 Pahal.2G372500 Pahal.2G464500 Pahal.3G089000 Pahal.3G153500 Pahal.3G215400 Pahal.4G111300 Pahal.4G302900 Pahal.4G355500 Pahal.5G279600 Pahal.5G325932 Pahal.5G391100 Pahal.6G113700
Pahal.6G113800 Pahal.6G300201 Pahal.7G073800 Pahal.7G073900 Pahal.7G074100 Pahal.7G074400 Pahal.7G095900 Pahal.7G235100 Pahal.7G242200 Pahal.7G316900 Pahal.7G332200 Pahal.8G000050 Pahal.8G131700 Pahal.8G155300 Pahal.8G238500 Pahal.9G084900 Pahal.9G132600 Pahal.9G222900 Pahal.9G404300 Pahal.9G413400 Pahal.9G453600 Pahal.9G496800 Pahal.9G566400 Pahal.9G625200 Pahal.9G642300

Serine-type peptidase activities (156):
Pahal.8G109100 Pahal.9G469800 Pahal.7G260900 Pahal.1G136000 Pahal.5G279200 Pahal.3G267200 Pahal.2G342200 Pahal.3G277800 Pahal.7G136400 Pahal.9G364800 Pahal.2G292800 Pahal.2G472500 Pahal.1G122300 Pahal.9G490800 Pahal.8G205100 Pahal.6G022900 Pahal.2G496800 Pahal.4G161100 Pahal.9G366000 Pahal.5G406400 Pahal.9G364700 Pahal.1G420700 Pahal.9G458800 Pahal.5G235100 Pahal.1G420600
Pahal.2G293333 Pahal.2G371500 Pahal.2G338400 Pahal.9G440800 Pahal.4G315000 Pahal.4G125100 Pahal.9G445532 Pahal.2G279200 Pahal.7G258100 Pahal.7G005900 Pahal.3G058700 Pahal.5G377500 Pahal.8G122500 Pahal.2G061900 Pahal.3G176000 Pahal.1G319300 Pahal.3G492500 Pahal.8G036200 Pahal.6G224000 Pahal.3G201300 Pahal.3G075300 Pahal.7G227300 Pahal.2G083900 Pahal.3G128500 Pahal.9G412100
Pahal.4G299600 Pahal.5G144000 Pahal.3G164800 Pahal.6G135900 Pahal.2G471300 Pahal.9G433400 Pahal.9G078000 Pahal.9G148300 Pahal.5G481600 Pahal.5G481500 Pahal.8G099000 Pahal.2G494800 Pahal.8G237900 Pahal.2G287500 Pahal.5G377400 Pahal.9G440900 Pahal.7G099800 Pahal.4G067200 Pahal.3G227200 Pahal.9G608900 Pahal.2G385000 Pahal.3G128700 Pahal.5G163000 Pahal.2G293200 Pahal.7G100100
Pahal.9G445400 Pahal.4G268000 Pahal.1G369400 Pahal.6G304800 Pahal.2G292900 Pahal.3G164500 Pahal.9G631800 Pahal.5G102500 Pahal.4G025700 Pahal.8G265700 Pahal.9G535300 Pahal.9G101901 Pahal.9G294600 Pahal.5G076600 Pahal.2G344700 Pahal.2G497100 Pahal.9G491500 Pahal.9G190800 Pahal.9G598100 Pahal.9G572300 Pahal.7G130300 Pahal.5G064500 Pahal.9G532800 Pahal.7G177300 Pahal.1G429800
Pahal.4G086600 Pahal.9G364600 Pahal.2G062100 Pahal.2G061500 Pahal.5G310700 Pahal.6G210000 Pahal.5G414800 Pahal.5G191400 Pahal.1G382900 Pahal.5G058900 Pahal.6G293100 Pahal.3G062800 Pahal.5G472700 Pahal.4G129100 Pahal.1G186000 Pahal.8G067900 Pahal.1G394900 Pahal.2G293800 Pahal.9G434400 Pahal.3G209000 Pahal.3G369800 Pahal.9G440700 Pahal.9G445466 Pahal.2G293100 Pahal.5G417600
Pahal.7G130400 Pahal.3G058600 Pahal.3G117400 Pahal.2G293366 Pahal.3G155200 Pahal.7G238700 Pahal.5G145100 Pahal.1G338600 Pahal.8G188600 Pahal.1G272600 Pahal.5G149200 Pahal.1G251000 Pahal.2G114900 Pahal.2G293400 Pahal.2G293300 Pahal.7G130500 Pahal.2G103500 Pahal.9G169000 Pahal.9G421700 Pahal.9G492000 Pahal.9G190700 Pahal.4G335400 Pahal.2G061600 Pahal.1G010000 Pahal.5G147800
Pahal.5G119900 Pahal.3G369700 Pahal.5G377300 Pahal.2G306600 Pahal.3G499800 Pahal.5G174000

Aspartic-type peptidase activities (110):
Pahal.1G027200, Pahal.1G170600, Pahal.1G200800, Pahal.1G374700, Pahal.1G374800, Pahal.1G375000, Pahal.1G377800, Pahal.1G392300, Pahal.1G398300, Pahal.2G269200, Pahal.2G286300, Pahal.2G286400, Pahal.2G308700, Pahal.2G308800, Pahal.2G309200, Pahal.2G309300, Pahal.2G350400, Pahal.2G395500, Pahal.2G395700, Pahal.2G395800, Pahal.2G395900, Pahal.2G396000, Pahal.2G434000, Pahal.2G475400, Pahal.3G029800,
Pahal.3G047300, Pahal.3G110500, Pahal.3G151200, Pahal.3G156600, Pahal.3G177900, Pahal.3G186200, Pahal.3G186300, Pahal.3G218700, Pahal.3G286350, Pahal.3G286800, Pahal.3G304700, Pahal.3G438600, Pahal.3G438700, Pahal.3G459100, Pahal.3G466400, Pahal.3G466500, Pahal.3G478300, Pahal.4G010300, Pahal.4G011600, Pahal.4G085100, Pahal.4G095850, Pahal.4G169600, Pahal.4G226900, Pahal.4G227600, Pahal.4G227900,
Pahal.4G228200, Pahal.4G228700, Pahal.4G230800, Pahal.4G231000, Pahal.4G231300, Pahal.4G232500, Pahal.4G232600, Pahal.4G233100, Pahal.4G234600, Pahal.4G285500, Pahal.4G346300, Pahal.4G346900, Pahal.4G347000, Pahal.5G015400, Pahal.5G025600, Pahal.5G025700, Pahal.5G025800, Pahal.5G025950, Pahal.5G026100, Pahal.5G026200, Pahal.5G093000, Pahal.5G121200, Pahal.5G137100, Pahal.5G178600, Pahal.5G206500,
Pahal.5G217200, Pahal.5G234100, Pahal.5G256200, Pahal.5G403300, Pahal.5G467900, Pahal.5G496300, Pahal.6G089700, Pahal.6G089900, Pahal.6G101000, Pahal.6G181100, Pahal.6G233366, Pahal.6G233432, Pahal.6G233500, Pahal.7G101500, Pahal.7G166900, Pahal.7G167000, Pahal.7G167100, Pahal.7G168400, Pahal.7G168500, Pahal.7G169100, Pahal.7G337600, Pahal.7G344500, Pahal.8G052500, Pahal.8G052600, Pahal.8G052800,
Pahal.8G052900, Pahal.8G113500, Pahal.8G200700, Pahal.8G210800, Pahal.8G236350, Pahal.9G217600, Pahal.9G486500, Pahal.9G486600, Pahal.9G515900, Pahal.9G577000

Threonine-type peptidase activities (2):
Pahal.7G175200, Pahal.5G474800

Metallopeptidase activities (64):
Pahal.5G165600, Pahal.9G019200, Pahal.2G075700, Pahal.3G153900, Pahal.6G198600, Pahal.4G034100, Pahal.4G050500, Pahal.9G033000, Pahal.3G252700, Pahal.9G019100, Pahal.6G306500, Pahal.3G210600, Pahal.4G008400, Pahal.6G022700, Pahal.4G329400, Pahal.5G135500, Pahal.1G384200, Pahal.9G101300, Pahal.1G238800, Pahal.6G185300, Pahal.4G271700, Pahal.1G014000, Pahal.5G280400, Pahal.9G058300, Pahal.5G241100,
Pahal.4G037600, Pahal.2G076100, Pahal.5G094000, Pahal.2G076200, Pahal.7G286900, Pahal.1G347600, Pahal.1G328800, Pahal.9G387600, Pahal.7G222900, Pahal.2G076000, Pahal.9G475400, Pahal.4G264800, Pahal.3G064600, Pahal.5G006700, Pahal.5G163400, Pahal.1G430100, Pahal.7G179800, Pahal.6G289300, Pahal.5G054000, Pahal.2G417500, Pahal.1G088600, Pahal.5G278800, Pahal.1G282900, Pahal.5G187900, Pahal.5G165700,
Pahal.2G075800, Pahal.2G102100, Pahal.7G224100, Pahal.1G407600, Pahal.5G271300, Pahal.6G069900, Pahal.6G184800, Pahal.2G241000, Pahal.1G389000, Pahal.5G437500, Pahal.1G388900, Pahal.2G385300, Pahal.1G459400, Pahal.9G193400

Protease inhibitor activities (49):
Pahal.1G019100 Pahal.1G019200 Pahal.1G019600 Pahal.1G019800 Pahal.1G043500 Pahal.1G320800 Pahal.3G054200 Pahal.3G089400 Pahal.3G089500 Pahal.3G089600 Pahal.3G230900 Pahal.3G281800 Pahal.3G316301 Pahal.3G334600 Pahal.3G404300 Pahal.4G236000 Pahal.5G045200 Pahal.5G090800 Pahal.5G091100 Pahal.5G121800 Pahal.5G121900 Pahal.5G146800 Pahal.5G416800 Pahal.5G419201 Pahal.5G458300
Pahal.6G065400 Pahal.7G061800 Pahal.7G061900 Pahal.7G193300 Pahal.7G227900 Pahal.7G233300 Pahal.7G337050 Pahal.8G061400 Pahal.8G061600 Pahal.8G061700 Pahal.8G061800 Pahal.8G061900 Pahal.8G081300 Pahal.8G112550 Pahal.8G114300 Pahal.8G215800 Pahal.9G028700 Pahal.9G166900 Pahal.9G167000 Pahal.9G414800 Pahal.9G414900 Pahal.9G415000 Pahal.9G415100 Pahal.9G559000

MapMan bin: Protein homeostasis > proteolysis
Identifier: 19.4
Parent bin: Protein homeostasis
Child terms with annotated genes: Protein homeostasis > proteolysis > cysteine-type peptidase activities (50); Protein homeostasis > proteolysis > serine-type peptidase activities (156); Protein homeostasis > proteolysis > aspartic-type peptidase activities (110); Protein homeostasis > proteolysis > threonine-type peptidase activities (2); Protein homeostasis > proteolysis > metallopeptidase activities (64); Protein homeostasis > proteolysis > protease inhibitor activities (49)
